Sulfur metabolism in Butyricicoccus pullicaecorum 1 2
Subsystem of AGORA2 Butyricicoccus pullicaecorum 1 2, a genome-scale metabolic model of Butyricicoccus pullicaecorum 1 2, version 2.01. It holds 3 reactions and 8 genes.

reaction | equation | compartment | EC | gene rule | PMID
Thioredoxin reductase (EC 1.8.1.9) | proton + Nicotinamide adenine dinucleotide phosphate - reduced + Oxidized thioredoxin ⇌ Nicotinamide adenine dinucleotide phosphate + Reduced thioredoxin | cytosol | 1.8.1.9 | g.31101.CDS.2114 or g.31101.CDS.2033 or g.31101.CDS.833 | -
Thiosulfate thiol sulfurtransferase | 2 Reduced glutathione + thiosulfate(2-) ⇌ Oxidized glutathione + Hydrogen sulfide + Sulfite | cytosol | - | g.31101.CDS.2647 or g.31101.CDS.617 or g.31101.CDS.1194 or g.31101.CDS.812 | -
Sulfite reductase (ferredoxin) | 3 Oxidized ferredoxin + 3 Water + Hydrogen sulfide ⇌ 3 Reduced ferredoxin + 2 proton + Sulfite | cytosol | 1.8.7.1 | g.31101.CDS.2910 | -